One subsystem of Gut microbiome atlas model msp_1387, a genome-scale metabolic model of unclassified Desulfovibrio (metagenomic species pangenome msp_1387): 3 reactions.
The model file names no subsystems; reactions are grouped by the subsystem or pathway that their identifiers have in BiGG, VMH, KEGG or MetaCyc, so a group may be only a fragment of its pathway.

1. L-Glutamate racemase, EC 5.1.1.3
   L-Glutamate ⇌ D-Glutamate  (cytosol)

2. UDP-N-acetylmuramoyl-L-alanine:D-glutamate ligase(ADP-forming), EC 6.3.2.9
   ATP + D-Glutamate + UDP-N-acetylmuramoyl-L-alanine → ADP + Phosphate + H+ + UDP-N-acetylmuramoyl-L-alanyl-D-glutamate  (cytosol)

3. UDP-N-acetylmuramate:L-alanine ligase (ADP-forming), EC 6.3.2.8
   ATP + L-Alanine + UDP-MurNAc → ADP + Phosphate + H+ + UDP-N-acetylmuramoyl-L-alanine  (cytosol)

Subsystem: D-Glutamine and D-glutamate metabolism